Lipopolysaccharide biosynthesis in Sulfuricurvum kujiense DSM 16994

Class: Bacterial outer membrane biogenesis. Proteins placed by automatic annotation (unreviewed entries).

Member: 3-deoxy-8-phosphooctulonate synthase (EC 2.5.1.55). Genes: kdsA (Sulku_0312, E4TYK2)
  D-arabinose 5-phosphate + phosphoenolpyruvate + H2O = 3-deoxy-alpha-D-manno-2-octulosonate-8-phosphate + phosphate [RHEA:14053]
